Glycerophospholipid metabolism in Thermococcus eurythermalis
Subsystem of KBase model GCF_000769655.1, a genome-scale metabolic model of Thermococcus eurythermalis. It holds 55 reactions and 4 genes.
The model file names no subsystems; reactions are grouped by the subsystem or pathway that their identifiers have in BiGG, VMH, KEGG or MetaCyc, so a group may be only a fragment of its pathway.

1. Lysophospholipase L1 (2-acylglycerophosphoethanolamine, n-C16:1) (periplasm), EC 3.1.1.5
   H2O + 1-Acyl-sn-glycero-3-phosphoethanolamine hexadec-9-enoyl ⇌ H+ + Glycerophosphoethanolamine + hexadecenoate  (cytosol)
   Genes: TEU_RS09765

2. Lysophospholipase L2 (2-acylglycerophosphoethanolamine, n-C12:0), EC 3.1.1.5
   H2O + 2-Acyl-sn-glycero-3-phosphoethanolamine dodecanoyl ⇌ H+ + Glycerophosphoethanolamine + ddca  (cytosol)
   Genes: TEU_RS09765

3. Lysophospholipase L1 (2-acylglycerophosphoethanolamine, n-C18:1) (periplasm), EC 3.1.1.5
   H2O + L-2-Lysophosphatidylethanolamine ⇌ H+ + Glycerophosphoethanolamine + octadecenoate  (cytosol)
   Genes: TEU_RS09765

4. Lysophospholipase L2 (2-acylglycerophosphoethanolamine, n-C16:0), EC 3.1.1.5
   H2O + 2-Acyl-sn-glycero-3-phosphoethanolamine (n-C16:0) ⇌ H+ + Palmitate + Glycerophosphoethanolamine  (cytosol)
   Genes: TEU_RS09765

5. Lysophospholipase L1 (2-acylglycerophosphotidate, n-C16:0) (periplasm), EC 3.1.1.5
   H2O + 1-hexadecanoyl-sn-glycerol 3-phosphate ⇌ 2 H+ + Glycerol-3-phosphate + Palmitate  (cytosol)
   Genes: TEU_RS09765

6. Lysophospholipase L2 (2-acylglycerophosphotidate, n-C12:0), EC 3.1.1.5
   H2O + 2-dodecanoyl-sn-glycerol 3-phosphate ⇌ 2 H+ + Glycerol-3-phosphate + ddca  (cytosol)
   Genes: TEU_RS09765

7. Lysophospholipase L1 (2-acylglycerophosphotidate, n-C12:0) (periplasm), EC 3.1.1.5
   H2O + 1-dodecanoyl-sn-glycerol 3-phosphate ⇌ H+ + Glycerol-3-phosphate + ddca  (cytosol)
   Genes: TEU_RS09765

8. Lysophospholipase L2 (2-acylglycerophosphotidate, n-C18:1), EC 3.1.1.5
   H2O + 2-octadec-11-enoyl-sn-glycerol 3-phosphate ⇌ 2 H+ + Glycerol-3-phosphate + octadecenoate  (cytosol)
   Genes: TEU_RS09765

9. Glycerophosphodiester phosphodiesterase (Glycerophosphoglycerol), EC 3.1.4.46
   H2O + Glycerophosphoglycerol ⇌ H+ + Glycerol-3-phosphate + Glycerol  (cytosol)
   Genes: TEU_RS05815 and TEU_RS05820

10. Lysophospholipase L1 (2-acylglycerophosphotidate, n-C18:1) (periplasm), EC 3.1.1.5
   H2O + 1-octadec-11-enoyl-sn-glycerol 3-phosphate ⇌ 2 H+ + Glycerol-3-phosphate + octadecenoate  (cytosol)
   Genes: TEU_RS09765

11. Phosphatidylglycerol synthase (n-C16:0), EC 2.7.8.5
   Glycerol-3-phosphate + CDP-1,2-dihexadecanoylglycerol ⇌ CMP + Phosphatidylglycerophosphate dihexadecanoyl  (cytosol)
   Genes: pgsA

12. Phosphatidylglycerol synthase (n-C18:1), EC 2.7.8.5
   Glycerol-3-phosphate + CDP-1,2-dioctadec-11-enoylglycerol ⇌ CMP + Phosphatidylglycerophosphate dioctadec-11-enoyl  (cytosol)
   Genes: pgsA

13. Lysophospholipase L2 (2-acylglycerophosphotidate, n-C18:0), EC 3.1.1.5
   H2O + 2-octadecanoyl-sn-glycerol 3-phosphate ⇌ 2 H+ + Glycerol-3-phosphate + ocdca  (cytosol)
   Genes: TEU_RS09765

14. Lysophospholipase L1 (2-acylglycerophosphotidate, n-C18:0) (periplasm), EC 3.1.1.5
   H2O + 1-octadecanoyl-sn-glycerol 3-phosphate ⇌ H+ + Glycerol-3-phosphate + ocdca  (cytosol)
   Genes: TEU_RS09765

15. Lysophospholipase L2 (2-acylglycerophosphotidate, n-C16:1), EC 3.1.1.5
   H2O + 2-hexadec-9-enoyl-sn-glycerol 3-phosphate ⇌ 2 H+ + Glycerol-3-phosphate + hexadecenoate  (cytosol)
   Genes: TEU_RS09765

16. Phosphatidylglycerol synthase (n-C18:0), EC 2.7.8.5
   Glycerol-3-phosphate + CDP-1,2-dioctadecanoylglycerol ⇌ CMP + Phosphatidylglycerophosphate dioctadecanoyl  (cytosol)
   Genes: pgsA

17. Lysophospholipase L2 (2-acylglycerophosphotidate, n-C16:0), EC 3.1.1.5
   H2O + 2-hexadecanoyl-sn-glycerol 3-phosphate ⇌ 2 H+ + Glycerol-3-phosphate + Palmitate  (cytosol)
   Genes: TEU_RS09765

18. Phosphatidylglycerol synthase (n-C14:1), EC 2.7.8.5
   Glycerol-3-phosphate + CDP-1,2-ditetradec-7-enoylglycerol ⇌ CMP + Phosphatidylglycerophosphate ditetradec-7-enoyl  (cytosol)
   Genes: pgsA

19. sn-Glycero-3-phosphoethanolamine glycerophosphohydrolase, EC 3.1.4.2, 3.1.4.46
   H2O + Glycerophosphoethanolamine ⇌ H+ + Glycerol-3-phosphate + Aminoethanol  (cytosol)
   Genes: TEU_RS05815 and TEU_RS05820
   KEGG R01470

20. Lysophospholipase L2 (2-acylglycerophosphotidate, n-C14:0), EC 3.1.1.5
   H2O + 2-tetradecanoyl-sn-glycerol 3-phosphate ⇌ 2 H+ + Glycerol-3-phosphate + Myristic acid  (cytosol)
   Genes: TEU_RS09765

21. Phosphatidylglycerol synthase (n-C14:0), EC 2.7.8.5
   Glycerol-3-phosphate + CDP-1,2-ditetradecanoylglycerol ⇌ CMP + Phosphatidylglycerophosphate ditetradecanoyl  (cytosol)
   Genes: pgsA

22. Lysophospholipase L1 (2-acylglycerophosphotidate, n-C16:1) (periplasm), EC 3.1.1.5
   H2O + 1-hexadec-9-enoyl-sn-glycerol 3-phosphate ⇌ 2 H+ + Glycerol-3-phosphate + hexadecenoate  (cytosol)
   Genes: TEU_RS09765

23. Lysophospholipase L1 (2-acylglycerophosphotidate, n-C14:0) (periplasm), EC 3.1.1.5
   H2O + 1-tetradecanoyl-sn-glycerol 3-phosphate ⇌ H+ + Glycerol-3-phosphate + Myristic acid  (cytosol)
   Genes: TEU_RS09765

24. Phosphatidylglycerol synthase (n-C12:0), EC 2.7.8.5
   Glycerol-3-phosphate + CDP-1,2-didodecanoylglycerol ⇌ CMP + Phosphatidylglycerophosphate didodecanoyl  (cytosol)
   Genes: pgsA

25. Phosphatidylglycerol synthase (n-C16:1), EC 2.7.8.5
   Glycerol-3-phosphate + CDP-1,2-dihexadec-9-enoylglycerol ⇌ CMP + Phosphatidylglycerophosphate dihexadec-9-enoyl  (cytosol)
   Genes: pgsA

26. Lysophospholipase L2 (2-acylglycerophosphoethanolamine, n-C14:0), EC 3.1.1.5
   H2O + 2-Acyl-sn-glycero-3-phosphoethanolamine tetradecanoyl ⇌ H+ + Glycerophosphoethanolamine + Myristic acid  (cytosol)
   Genes: TEU_RS09765

27. Lysophospholipase L2 (2-acylglycerophosphoethanolamine, n-C18:1), EC 3.1.1.5
   H2O + 2-Acyl-sn-glycero-3-phosphoethanolamine octadec-11-enoyl ⇌ H+ + Glycerophosphoethanolamine + octadecenoate  (cytosol)
   Genes: TEU_RS09765

28. Lysophospholipase L2 (2-acylglycerophosphoethanolamine, n-C18:0), EC 3.1.1.5
   H2O + 2-Acyl-sn-glycero-3-phosphoethanolamine (n-C18:0) ⇌ H+ + Glycerophosphoethanolamine + ocdca  (cytosol)
   Genes: TEU_RS09765

29. Lysophospholipase L1 (2-acylglycerophosphoethanolamine, n-C14:0) (periplasm), EC 3.1.1.5
   H2O + 1-Acyl-sn-glycero-3-phosphoethanolamine tetradecanoyl ⇌ H+ + Glycerophosphoethanolamine + Myristic acid  (cytosol)
   Genes: TEU_RS09765

30. Lysophospholipase L1 (2-acylglycerophosphoethanolamine, n-C12:0) (periplasm), EC 3.1.1.5
   H2O + 1-Acyl-sn-glycero-3-phosphoethanolamine dodecanoyl ⇌ H+ + Glycerophosphoethanolamine + ddca  (cytosol)
   Genes: TEU_RS09765

31. Lysophospholipase L1 (2-acylglycerophosphoethanolamine, n-C16:0) (periplasm), EC 3.1.1.5
   H2O + 1-Acyl-sn-glycero-3-phosphoethanolamine hexadecanoyl ⇌ H+ + Palmitate + Glycerophosphoethanolamine  (cytosol)
   Genes: TEU_RS09765

32. Lysophospholipase L1 (2-acylglycerophosphoglycerol, n-C16:0) (periplasm), EC 3.1.1.5
   H2O + 1-Acyl-sn-glycero-3-phosphoglycerol hexadecanoyl ⇌ H+ + Palmitate + Glycerophosphoglycerol  (cytosol)
   Genes: TEU_RS09765

33. Lysophospholipase L2 (2-acylglycerophosphoglycerol, n-C16:0), EC 3.1.1.5
   H2O + 2-Acyl-sn-glycero-3-phosphoglycerol hexadecanoyl ⇌ H+ + Palmitate + Glycerophosphoglycerol  (cytosol)
   Genes: TEU_RS09765

34. Lysophospholipase L1 (2-acylglycerophosphoglycerol, n-C16:1) (periplasm), EC 3.1.1.5
   H2O + 1-Acyl-sn-glycero-3-phosphoglycerol hexadec-9-enoyl ⇌ H+ + Glycerophosphoglycerol + hexadecenoate  (cytosol)
   Genes: TEU_RS09765

35. Lysophospholipase L2 (2-acylglycerophosphoglycerol, n-C12:0), EC 3.1.1.5
   H2O + 2-Acyl-sn-glycero-3-phosphoglycerol dodecanoyl ⇌ H+ + ddca + Glycerophosphoglycerol  (cytosol)
   Genes: TEU_RS09765

36. Lysophospholipase L1 (2-acylglycerophosphoglycerol, n-C12:0) (periplasm), EC 3.1.1.5
   H2O + 1-Acyl-sn-glycero-3-phosphoglycerol dodecanoyl ⇌ H+ + ddca + Glycerophosphoglycerol  (cytosol)
   Genes: TEU_RS09765

37. Lysophospholipase L1 (2-acylglycerophosphoglycerol, n-C18:0) (periplasm), EC 3.1.1.5
   H2O + 1-Acyl-sn-glycero-3-phosphoglycerol octadecanoyl ⇌ H+ + ocdca + Glycerophosphoglycerol  (cytosol)
   Genes: TEU_RS09765

38. Lysophospholipase L2 (2-acylglycerophosphoglycerol, n-C18:0), EC 3.1.1.5
   H2O + 2-Acyl-sn-glycero-3-phosphoglycerol octadecanoyl ⇌ H+ + ocdca + Glycerophosphoglycerol  (cytosol)
   Genes: TEU_RS09765

39. Phospholipase A2 (phosphatidylethanolamine, n-C18:0) (periplasm), EC 3.1.1.4
   3 H+ + ocdca + L-2-Lysophosphatidylethanolamine → H2O + phosphatidylethanolamine dioctadecanoyl  (cytosol)

40. Phospholipase A2 (phosphatidylglycerol, n-C18:0) (periplasm), EC 3.1.1.4
   H+ + ocdca + 1-Acyl-sn-glycero-3-phosphoglycerol octadecanoyl → H2O + Phosphatidylglycerol dioctadecanoyl  (cytosol)

41. Lysophospholipase L1 (2-acylglycerophosphoglycerol, n-C14:1) (periplasm), EC 3.1.1.5
   H2O + 1-Acyl-sn-glycero-3-phosphoglycerol tetradec-7-enoyl ⇌ H+ + Glycerophosphoglycerol + tetradecenoate  (cytosol)
   Genes: TEU_RS09765

42. Lysophospholipase L2 (2-acylglycerophosphoglycerol, n-C14:0), EC 3.1.1.5
   H2O + 2-Acyl-sn-glycero-3-phosphoglycerol tetradecanoyl ⇌ H+ + Glycerophosphoglycerol + Myristic acid  (cytosol)
   Genes: TEU_RS09765

43. Lysophospholipase L2 (2-acylglycerophosphoglycerol, n-C18:1), EC 3.1.1.5
   H2O + 2-Acyl-sn-glycero-3-phosphoglycerol octadec-11-enoyl ⇌ H+ + Glycerophosphoglycerol + octadecenoate  (cytosol)
   Genes: TEU_RS09765

44. Lysophospholipase L1 (2-acylglycerophosphoglycerol, n-C14:0) (periplasm), EC 3.1.1.5
   H2O + 1-Acyl-sn-glycero-3-phosphoglycerol tetradecanoyl ⇌ H+ + Glycerophosphoglycerol + Myristic acid  (cytosol)
   Genes: TEU_RS09765

45. Lysophospholipase L1 (2-acylglycerophosphoglycerol, n-C18:1) (periplasm), EC 3.1.1.5
   H2O + 1-Acyl-sn-glycero-3-phosphoglycerol octadec-11-enoyl ⇌ H+ + Glycerophosphoglycerol + octadecenoate  (cytosol)
   Genes: TEU_RS09765

46. Lysophospholipase L2 (2-acylglycerophosphoglycerol, n-C16:1), EC 3.1.1.5
   H2O + 2-Acyl-sn-glycero-3-phosphoglycerol hexadec-9-enoyl ⇌ H+ + Glycerophosphoglycerol + hexadecenoate  (cytosol)
   Genes: TEU_RS09765

47. Lysophospholipase L2 (2-acylglycerophosphoethanolamine, n-C16:1), EC 3.1.1.5
   H2O + 2-Acyl-sn-glycero-3-phosphoethanolamine hexadec-9-enoyl ⇌ H+ + Glycerophosphoethanolamine + hexadecenoate  (cytosol)
   Genes: TEU_RS09765

48. Lysophospholipase L1 (2-acylglycerophosphoethanolamine, n-C14:1) (periplasm), EC 3.1.1.5
   H2O + 1-Acyl-sn-glycero-3-phosphoethanolamine tetradec-7-enoyl ⇌ H+ + Glycerophosphoethanolamine + tetradecenoate  (cytosol)
   Genes: TEU_RS09765

49. sn-Glycero-3-phosphocholine glycerophosphohydrolase, EC 3.1.4.2, 3.1.4.46
   H2O + Glycerophosphocholine → H+ + Glycerol-3-phosphate + Choline  (cytosol)
   Genes: TEU_RS05815 and TEU_RS05820
   KEGG R01030

50. Lysophospholipase L1 (2-acylglycerophosphotidate, n-C14:1) (periplasm), EC 3.1.1.5
   H2O + 1-tetradec-7-enoyl-sn-glycerol 3-phosphate → 2 H+ + Glycerol-3-phosphate + tetradecenoate  (cytosol)
   Genes: TEU_RS09765

51. Lysophospholipase L2 (2-acylglycerophosphoglycerol, n-C14:1), EC 3.1.1.5
   H2O + 2-Acyl-sn-glycero-3-phosphoglycerol tetradec-7-enoyl → H+ + Glycerophosphoglycerol + tetradecenoate  (cytosol)
   Genes: TEU_RS09765

52. Lysophospholipase L2 (2-acylglycerophosphoethanolamine, n-C14:1), EC 3.1.1.5
   H2O + 2-Acyl-sn-glycero-3-phosphoethanolamine tetradec-7-enoyl → H+ + Glycerophosphoethanolamine + tetradecenoate  (cytosol)
   Genes: TEU_RS09765

53. Lysophospholipase L1 (2-acylglycerophosphoethanolamine, n-C18:0) (periplasm), EC 3.1.1.5
   H2O + H+ + L-2-Lysophosphatidylethanolamine → Glycerophosphoethanolamine + ocdca  (cytosol)
   Genes: TEU_RS09765

54. Lysophospholipase L2 (2-acylglycerophosphotidate, n-C14:1), EC 3.1.1.5
   H2O + 2-tetradec-7-enoyl-sn-glycerol 3-phosphate → 2 H+ + Glycerol-3-phosphate + tetradecenoate  (cytosol)
   Genes: TEU_RS09765

55. sn-Glycerol-3-phosphate:NAD+ 2-oxidoreductase, EC 1.1.1.8, 1.1.1.94
   NADH + H+ + Glycerone-phosphate → NAD + Glycerol-3-phosphate  (cytosol)
   KEGG R00842